# Other types of O-glycan biosynthesis - Corynebacterium wankanglinii
KEGG pathway cwk00514
Organism: Corynebacterium wankanglinii (Prokaryotes > Bacteria > Actinomycetota > Corynebacterium)
Genes are placed on KEGG's reference pathway by orthology. The organism may not use every step.
Class: Metabolism > Glycan biosynthesis and metabolism

[Reactions]
- Dolichyl phosphate D-mannose + [Protein]-L-serine <=> Dolichyl phosphate + G13027 (R07620, EC 2.4.1.109). Catalysed by dolichyl-phosphate-mannose-protein mannosyltransferase: IA203_04065.
